EMBL GEMs Arenibacter certesii DSM 19833: Oxidative Phosphorylation
Organism: Arenibacter certesii DSM 19833
14 reactions and 12 genes.
The model file names no subsystems; reactions are grouped by the subsystem or pathway that their identifiers have in BiGG, VMH, KEGG or MetaCyc, so a group may be only a fragment of its pathway.

- Glycerol 3-phosphate + Ubiquinone-8 → Dihydroxyacetone phosphate + Ubiquinol-8 in the cytosol. Glycerol-3-phosphate dehydrogenase (ubiquinone-8), encoded by WP_026811926.1.
- Glycerol 3-phosphate + Menaquinone 8 → Dihydroxyacetone phosphate + Menaquinol 8 in the cytosol. Glycerol-3-phosphate dehydrogenase (menaquinone-8), encoded by WP_026811926.1.
- Ubiquinone-8 [cytosol] + D-Glucose [periplasm] + H2O [periplasm] → Ubiquinol-8 [cytosol] + D-Gluconate [periplasm] + H+ [periplasm]. Glucose dehydrogenase (ubiquinone-8 as acceptor) (periplasm), encoded by WP_026812782.1.
- L-Lactate + Ubiquinone-8 → Pyruvate + Ubiquinol-8 in the cytosol. L-Lactate dehydrogenase (ubiquinone) (EC 1.1.2.3), encoded by WP_026812328.1.
- L-Lactate + Menaquinone 8 → Menaquinol 8 + Pyruvate in the cytosol. L-Lactate dehydrogenase (menaquinone) (EC 1.1.2.3), encoded by WP_026812328.1.
- H+ + Menaquinone 8 + Nicotinamide adenine dinucleotide - reduced → Menaquinol 8 + Nicotinamide adenine dinucleotide in the cytosol. NADH dehydrogenase (menaquinone-8 & 0 protons), encoded by WP_026812889.1 or WP_026813303.1.
- H+ + Nicotinamide adenine dinucleotide - reduced + Ubiquinone-8 → Nicotinamide adenine dinucleotide + Ubiquinol-8 in the cytosol. NADH dehydrogenase (ubiquinone-8 ), encoded by WP_026812889.1 or WP_026813303.1.
- H+ + Nicotinamide adenine dinucleotide phosphate - reduced + Ubiquinone-8 → Nicotinamide adenine dinucleotide phosphate + Ubiquinol-8 in the cytosol. NADPH Quinone Reductase (Ubiquinone-8), encoded by WP_026814263.1.
- 5 H+ + 3 Nicotinamide adenine dinucleotide - reduced + Nitrite → 2 H2O + 3 Nicotinamide adenine dinucleotide + Ammonium in the cytosol. Nitrite Reductase (NADH) (EC 1.7.1.4), no gene assigned.
- H+ + Nicotinamide adenine dinucleotide phosphate - reduced + Ubiquinone → Nicotinamide adenine dinucleotide phosphate + Ubiquinol in the cytosol. QRr, encoded by WP_026814263.1.
- H+ + Nicotinamide adenine dinucleotide phosphate - reduced + Oxidized thioredoxin → Nicotinamide adenine dinucleotide phosphate + Reduced thioredoxin in the cytosol. Thioredoxin reductase (NADPH) (EC 1.8.1.9), encoded by WP_026812519.1 or WP_026812815.1 or WP_026813775.1 or WP_026814328.1 or WP_026814504.1 or (WP_026812519.1 and WP_026812815.1) or (WP_026812815.1 and WP_026814766.1).
- 2-Demethylmenaquinol 8 [cytosol] + Dimethyl sulfoxide [extracellular space] → 2-Demethylmenaquinone 8 [cytosol] + Dimethyl sulfide [extracellular space] + H2O [extracellular space]. Dimethyl sulfoxide reductase (Demethylmenaquinol 8), no gene assigned.
- 2-Demethylmenaquinone 8 + Glycerol 3-phosphate → 2-Demethylmenaquinol 8 + Dihydroxyacetone phosphate in the cytosol. Glycerol-3-phosphate dehydrogenase (demethylmenaquinone-8) (EC 1.1.99.5), encoded by WP_026811926.1.
- 2-Demethylmenaquinone 8 + H+ + Nicotinamide adenine dinucleotide - reduced → 2-Demethylmenaquinol 8 + Nicotinamide adenine dinucleotide in the cytosol. NADH dehydrogenase (demethylmenaquinone-8 & 0 protons), encoded by WP_026812889.1 or WP_026813303.1.

Genes: WP_026811926.1, WP_026812782.1, WP_026812328.1, WP_026812889.1, WP_026813303.1, WP_026814263.1, WP_026812519.1, WP_026812815.1, WP_026813775.1, WP_026814328.1, WP_026814504.1, WP_026814766.1